Organism: Paracidovorax cattleyae. Proteins placed by automatic annotation (unreviewed entries).

Sub-pathway: dimethylallyl diphosphate from (2E)-4-hydroxy-3-methylbutenyl diphosphate
Step 1 of 1: 4-hydroxy-3-methylbut-2-enyl diphosphate reductase (EC 1.17.7.4). Genes: ispH (SAMN04489708_1449, A0A1H0WMU2)
  dimethylallyl diphosphate + 2 oxidized [2Fe-2S]-[ferredoxin] + H2O = (2E)-4-hydroxy-3-methylbut-2-enyl diphosphate + 2 reduced [2Fe-2S]-[ferredoxin] + 2 H(+) [RHEA:24825]
  isopentenyl diphosphate + 2 oxidized [2Fe-2S]-[ferredoxin] + H2O = (2E)-4-hydroxy-3-methylbut-2-enyl diphosphate + 2 reduced [2Fe-2S]-[ferredoxin] + 2 H(+) [RHEA:24488]

Pathway: dimethylallyl diphosphate biosynthesis (isoprenoid biosynthesis) in Paracidovorax cattleyae.
